16bestgem Chordaria linearis: icosapentaenoate biosynthesis V (8-desaturase, lower eukaryotes)
Organism: Chordaria linearis
4 reactions and 13 genes.

- malonyl-CoA + α-linolenoyl-CoA + H+ -> (11Z,14Z,17Z)-3-oxoicosatrienoyl-CoA + CoA + CO2 in the cytosol. RXN-13441, encoded by (C_linearis_contig14_2876_1) or (C_linearis_contig2_4945_1) or (C_linearis_contig63_13652_1) or (C_linearis_contig63_13599_1) or (C_linearis_contig27_6813_1) or (C_linearis_contig19_4574_1) or (C_linearis_contig7_14394_1).
- (11Z,14Z,17Z)-3-oxoicosatrienoyl-CoA + NAD(P)H + H+ -> (3R,11Z,14Z,17Z)-3-hydroxyicosatrienoyl-CoA + NAD(P)+ in the cytosol. RXN-12994, encoded by (C_linearis_contig5_11580_1) or (C_linearis_contig15_3313_1).
- (3R,11Z,14Z,17Z)-3-hydroxyicosatrienoyl-CoA -> (2E,11Z,14Z,17Z)-icosatetraenoyl-CoA + H2O in the cytosol. RXN-13001, encoded by (C_linearis_contig36_9181_1) or (C_linearis_contig73_14936_1).
- (2E,11Z,14Z,17Z)-icosatetraenoyl-CoA + NADH + H+ -> (11Z,14Z,17Z)-icosatrienoyl-CoA + NAD+ in the cytosol. RXN-12997, encoded by (C_linearis_contig15_3284_1) or (C_linearis_contig37_9298_1).

Genes: C_linearis_contig5_11580_1, C_linearis_contig15_3313_1, C_linearis_contig15_3284_1, C_linearis_contig37_9298_1, C_linearis_contig36_9181_1, C_linearis_contig73_14936_1, C_linearis_contig14_2876_1, C_linearis_contig2_4945_1, C_linearis_contig63_13652_1, C_linearis_contig63_13599_1, C_linearis_contig27_6813_1, C_linearis_contig19_4574_1, C_linearis_contig7_14394_1